Organism: Mycobacterium syngnathidarum. Proteins placed by automatic annotation (unreviewed entries).

Sub-pathway: sulfite from sulfate
Step 1 of 3: sulfate adenylyltransferase (EC 2.7.7.4). Genes: cysD (BKG61_27005, A0A1Q9WBD4)
  sulfate + ATP + H(+) = adenosine 5'-phosphosulfate + diphosphate [RHEA:18133]
Step 1 of 3: sulfate adenylyltransferase (EC 2.7.7.4); adenylyl-sulfate kinase (EC 2.7.1.25). Genes: cysN (BKG61_27000, A0A1S1JTC7)
  sulfate + ATP + H(+) = adenosine 5'-phosphosulfate + diphosphate [RHEA:18133]
  adenosine 5'-phosphosulfate + ATP = 3'-phosphoadenylyl sulfate + ADP + H(+) [RHEA:24152]

Pathway: hydrogen sulfide biosynthesis (sulfur metabolism) in Mycobacterium syngnathidarum.
